A KEGG organism pathway
Organism: Bacillus tropicus (Prokaryotes > Bacteria > Bacilli > Bacillus)
The steps and any description are KEGG's general ones. This genome's genes are matched to them by orthology.
Only part of this genome's gene assignments is listed here.

[Reactions]
  2-Hydroxy-2,4-pentadienoate => 4-Hydroxy-2-oxopentanoate. 2-Hydroxy-2,4-pentadienoate + H2O <=> 4-Hydroxy-2-oxopentanoate (R02601, EC 4.2.1.80). Catalysed by 2-keto-4-pentenoate hydratase: FJR70_09230.
  4-Hydroxy-2-oxopentanoate => Pyruvate + Acetaldehyde. Acetaldehyde + Pyruvate <=> 4-Hydroxy-2-oxopentanoate (R00750, EC 4.1.3.39). Catalysed by 4-hydroxy 2-oxovalerate aldolase: dmpG (FJR70_09220).
  Acetaldehyde <=> Acetyl-CoA. Acetaldehyde + CoA + NAD+ <=> Acetyl-CoA + NADH + H+ (R00228, EC 1.2.1.10). Catalysed by acetaldehyde dehydrogenase: FJR70_09225.
  4-Methylcatechol => 2-Hydroxy-5-methyl-cis,cis-muconic semialdehyde. 4-Methylcatechol + Oxygen <=> 2-Hydroxy-5-methyl-cis,cis-muconic semialdehyde (R05295, EC 1.13.11.2). Catalysed by catechol 2,3-dioxygenase: FJR70_10530, FJR70_15585.
  2-Hydroxy-5-methyl-cis,cis-muconic semialdehyde => 2-Hydroxy-5-methyl-cis,cis-muconate. 2-Hydroxy-5-methyl-cis,cis-muconic semialdehyde + NAD+ + H2O <=> 2-Hydroxy-5-methyl-cis,cis-muconate + NADH + H+ (R05353, EC 1.2.1.85). Catalysed by aminomuconate-semialdehyde/2-hydroxymuconate-6-semialdehyde dehydrogenase: FJR70_09235.
  2-Hydroxy-5-methyl-cis,cis-muconate <=> 2-Oxo-5-methyl-cis-muconate (R05389, EC 5.3.2.6). Catalysed by 4-oxalocrotonate tautomerase: FJR70_02300, FJR70_09210, FJR70_21030.
  2-Oxo-5-methyl-cis-muconate => 2-Hydroxy-cis-hex-2,4-dienoate. 2-Oxo-5-methyl-cis-muconate <=> 2-Hydroxy-cis-hex-2,4-dienoate + CO2 (R05374, EC 4.1.1.77). Catalysed by 2-oxo-3-hexenedioate decarboxylase: FJR70_09215.
  2,3-Dihydroxytoluene => 2-Hydroxy-6-keto-2,4-heptadienoate. 2,3-Dihydroxytoluene + Oxygen <=> 2-Hydroxy-6-keto-2,4-heptadienoate (R04089, EC 1.13.11.2). Catalysed by catechol 2,3-dioxygenase: FJR70_10530, FJR70_15585.

This pathway is Xylene degradation - Bacillus tropicus.
KEGG pathway btro00622
Class: Metabolism > Xenobiotics biodegradation and metabolism

[Modules complete in this genome]
  Catechol meta-cleavage, catechol => acetyl-CoA / 4-methylcatechol => propanoyl-CoA (M00569)
